Calvin cycle in Aliterella atlantica CENA595

Class: Carbohydrate biosynthesis. Proteins placed by automatic annotation (unreviewed entries).

Member: fructose-bisphosphatase (EC 3.1.3.11); sedoheptulose-bisphosphatase (EC 3.1.3.37). Genes: UH38_09525 (A0A0D8ZT77)
  beta-D-fructose 1,6-bisphosphate + H2O = beta-D-fructose 6-phosphate + phosphate [RHEA:11064]
  D-sedoheptulose 1,7-bisphosphate + H2O = D-sedoheptulose 7-phosphate + phosphate [RHEA:17461]
